Organism: Arachidicoccus ginsenosidivorans. Proteins placed by automatic annotation (unreviewed entries).

Member: UDP-N-acetylmuramate dehydrogenase (EC 1.3.1.98). Genes: murB (FSB73_15415, A0A5B8VNR8)
  UDP-N-acetyl-alpha-D-muramate + NADP(+) = UDP-N-acetyl-3-O-(1-carboxyvinyl)-alpha-D-glucosamine + NADPH + H(+) [RHEA:12248]
Member: glutamate racemase (EC 5.1.1.3). Genes: murI (FSB73_06655, A0A5B8VIT1)
  L-glutamate = D-glutamate [RHEA:12813]
Member: UDP-N-acetylglucosamine 1-carboxyvinyltransferase (EC 2.5.1.7). Genes: murA (FSB73_13655, A0A5B8VQM5)
  phosphoenolpyruvate + UDP-N-acetyl-alpha-D-glucosamine = UDP-N-acetyl-3-O-(1-carboxyvinyl)-alpha-D-glucosamine + phosphate [RHEA:18681]
Member: peptidoglycan glycosyltransferase (EC 2.4.99.28). Genes: mtgA (FSB73_04145, A0A5B8VJ65)
  [GlcNAc-(1->4)-Mur2Ac(oyl-L-Ala-gamma-D-Glu-L-Lys-D-Ala-D-Ala)](n)-di-trans,octa-cis-undecaprenyl diphosphate + beta-D-GlcNAc-(1->4)-Mur2Ac(oyl-L-Ala-gamma-D-Glu-L-Lys-D-Ala-D-Ala)-di-trans,octa-cis-undecaprenyl diphosphate = [GlcNAc-(1->4)-Mur2Ac(oyl-L-Ala-gamma-D-Glu-L-Lys-D-Ala-D-Ala)](n+1)-di-trans,octa-cis-undecaprenyl diphosphate + di-trans,octa-cis-undecaprenyl diphosphate + H(+) [RHEA:23708]
Member: UDP-N-acetylmuramoyl-tripeptide--D-alanyl-D-alanine ligase (EC 6.3.2.10). Genes: murF (FSB73_03610, A0A5B8VKW0)
  D-alanyl-D-alanine + UDP-N-acetyl-alpha-D-muramoyl-L-alanyl-gamma-D-glutamyl-meso-2,6-diaminopimelate + ATP = UDP-N-acetyl-alpha-D-muramoyl-L-alanyl-gamma-D-glutamyl-meso-2,6-diaminopimeloyl-D-alanyl-D-alanine + ADP + phosphate + H(+) [RHEA:28374]
Other members. Genes: FSB73_11505 (A0A5B8VNI1), FSB73_15940 (A0A5B8VRP0)

Pathway: peptidoglycan biosynthesis (cell wall biogenesis) in Arachidicoccus ginsenosidivorans.
